Polypeptide chain elongation in Lactobacillus porci

Class: Protein biosynthesis. Proteins placed by automatic annotation (unreviewed entries).

Other members. Genes: efp (FYJ62_03505, A0A6A8MD96), efp (FYJ62_05530, A0A6A8MEA0)
